# One carbon pool by folate - Staphylococcus roterodami
KEGG pathway srot00670
Organism: Staphylococcus roterodami (Prokaryotes > Bacteria > Bacilli > Staphylococcus)
Genes are placed on KEGG's reference pathway by orthology. The organism may not use every step.
Class: Metabolism > Metabolism of cofactors and vitamins

C1-unit interconversion, prokaryotes (module M00140, complete in this genome):
Step 1: Tetrahydrofolate <=> 5,10-Methylenetetrahydrofolate. 5,10-Methylenetetrahydrofolate + Glycine + H2O <=> Tetrahydrofolate + L-Serine (R00945, EC 2.1.2.1). Catalysed by glycine hydroxymethyltransferase: ML435_10085.
Step 2: 5,10-Methylenetetrahydrofolate <=> 5,10-Methenyltetrahydrofolate. 5,10-Methylenetetrahydrofolate + NADP+ <=> 5,10-Methenyltetrahydrofolate + NADPH (R01220, EC 1.5.1.5). Catalysed by methylenetetrahydrofolate dehydrogenase (NADP+) / methenyltetrahydrofolate cyclohydrolase: folD (ML435_04830).
Step 3: 5,10-Methenyltetrahydrofolate <=> 10-Formyltetrahydrofolate. 5,10-Methenyltetrahydrofolate + H2O <=> 10-Formyltetrahydrofolate + H+ (R01655, EC 3.5.4.9). Catalysed by methylenetetrahydrofolate dehydrogenase (NADP+) / methenyltetrahydrofolate cyclohydrolase: folD.
Step 4: 10-Formyltetrahydrofolate <=> Tetrahydrofolate. Tetrahydrofolate + Formate + ATP <=> ADP + Orthophosphate + 10-Formyltetrahydrofolate (R00943, EC 6.3.4.3). Catalysed by formate--tetrahydrofolate ligase: ML435_08125.

Betaine biosynthesis, choline => betaine (module M00555, complete in this genome):
Step 1: Choline => Betaine aldehyde. Choline + Acceptor <=> Betaine aldehyde + Reduced acceptor (R01025, EC 1.1.99.1). Catalysed by choline dehydrogenase: betA (ML435_12580).
Step 2: Betaine aldehyde => Betaine. Betaine aldehyde + NAD+ + H2O <=> Betaine + NADH + 2 H+ (R02565, EC 1.2.1.8). Catalysed by betaine-aldehyde dehydrogenase: betB (ML435_12585). Alternatively: Betaine aldehyde + NADP+ + H2O <=> Betaine + NADPH + 2 H+ (R02566, EC 1.2.1.8). Catalysed by betaine-aldehyde dehydrogenase: betB.

Further reactions:
- L-Cystathionine => L-Cysteine. L-Cystathionine + H2O <=> L-Cysteine + Ammonia + 2-Oxobutanoate (R01001, EC 4.4.1.1). Catalysed by cystathionine gamma-lyase / homocysteine desulfhydrase: ML435_01985.
- L-Methionine => S-Adenosyl-L-methionine. Orthophosphate + Diphosphate + S-Adenosyl-L-methionine <=> ATP + L-Methionine + H2O (R00177, EC 2.5.1.6). Catalysed by S-adenosylmethionine synthetase: metK (ML435_08415).
- 5-Methyltetrahydrofolate <=> Tetrahydrofolate. 5-Methyltetrahydrofolate + L-Homocysteine <=> Tetrahydrofolate + L-Methionine (R00946, EC 2.1.1.13). Catalysed by methionine synthase / methylenetetrahydrofolate reductase (NADH): ML435_01545.
- Tetrahydrofolate <=> 5,10-Methylenetetrahydrofolate. [Protein]-S8-aminomethyldihydrolipoyllysine + Tetrahydrofolate <=> Dihydrolipoylprotein + 5,10-Methylenetetrahydrofolate + Ammonia (R04125, EC 2.1.2.10). Catalysed by glycine cleavage system T protein (aminomethyltransferase): gcvT (ML435_07190).
- 5,10-Methylenetetrahydrofolate <=> Dihydrofolate. dUMP + 5,10-Methylenetetrahydrofolate <=> Dihydrofolate + dTMP (R02101, EC 2.1.1.45). Catalysed by thymidylate synthase: ML435_06640.
- Dihydrofolate <=> Tetrahydrofolate. Tetrahydrofolate + NAD+ <=> Dihydrofolate + NADH + H+ (R00936, EC 1.5.1.3). Catalysed by dihydrofolate reductase: ML435_06635.
- Dihydrofolate <=> Tetrahydrofolate. Tetrahydrofolate + NADP+ <=> Dihydrofolate + NADPH + H+ (R00939, EC 1.5.1.3). Catalysed by dihydrofolate reductase: ML435_06635.
- 5,10-Methylenetetrahydrofolate => 5-Methyltetrahydrofolate. 5-Methyltetrahydrofolate + NAD+ <=> 5,10-Methylenetetrahydrofolate + NADH + H+ (R07168, EC 1.5.1.54). Catalysed by methionine synthase / methylenetetrahydrofolate reductase (NADH): ML435_01545.
- 5,10-Methenyltetrahydrofolate => Folinic acid. Folinic acid <=> 5,10-Methenyltetrahydrofolate + H2O (R02300, EC 2.1.2.10). Catalysed by glycine cleavage system T protein (aminomethyltransferase): gcvT.
- Folinic acid => 5,10-Methenyltetrahydrofolate. ATP + Folinic acid + H+ <=> ADP + Orthophosphate + 5,10-Methenyltetrahydrofolate (R02301, EC 6.3.3.2). Catalysed by 5-formyltetrahydrofolate cyclo-ligase: ML435_07260.
- 5,10-Methenyltetrahydrofolate => Tetrahydrofolate. 5'-Phosphoribosylglycinamide + 5,10-Methenyltetrahydrofolate + H2O <=> 5'-Phosphoribosyl-N-formylglycinamide + Tetrahydrofolate (R04326, EC 2.1.2.2). Catalysed by phosphoribosylglycinamide formyltransferase 1: purN (ML435_04875).
- 10-Formyltetrahydrofolate <=> Tetrahydrofolate. 10-Formyltetrahydrofolate + 5'-Phosphoribosylglycinamide <=> Tetrahydrofolate + 5'-Phosphoribosyl-N-formylglycinamide (R04325, EC 2.1.2.2). Catalysed by phosphoribosylglycinamide formyltransferase 1: purN.
- 10-Formyltetrahydrofolate <=> Tetrahydrofolate. 10-Formyltetrahydrofolate + 1-(5'-Phosphoribosyl)-5-amino-4-imidazolecarboxamide <=> Tetrahydrofolate + 1-(5'-Phosphoribosyl)-5-formamido-4-imidazolecarboxamide (R04560, EC 2.1.2.3). Catalysed by phosphoribosylaminoimidazolecarboxamide formyltransferase / IMP cyclohydrolase: purH (ML435_04880).
- Folate => Tetrahydrofolate. Tetrahydrofolate + 2 NAD+ <=> Folate + 2 NADH + 2 H+ (R00937, EC 1.5.1.3). Catalysed by dihydrofolate reductase: ML435_06635.
- Folate => Tetrahydrofolate. Tetrahydrofolate + 2 NADP+ <=> Folate + 2 NADPH + 2 H+ (R00940, EC 1.5.1.3). Catalysed by dihydrofolate reductase: ML435_06635.
- Folate <=> Dihydrofolate. Dihydrofolate + NAD+ <=> Folate + NADH + H+ (R02235, EC 1.5.1.3). Catalysed by dihydrofolate reductase: ML435_06635.
- Folate <=> Dihydrofolate. Dihydrofolate + NADP+ <=> Folate + NADPH + H+ (R02236, EC 1.5.1.3). Catalysed by dihydrofolate reductase: ML435_06635.

Other genes on the map:
- gcvPA (ML435_07185): aminomethyl-transferring glycine dehydrogenase subunit GcvPA [K00282; EC 1.4.4.2]
- gcvPB (ML435_07180): aminomethyl-transferring glycine dehydrogenase subunit GcvPB [K00283; EC 1.4.4.2]
- lpdA (ML435_04990): dihydrolipoyl dehydrogenase [K00382; EC 1.8.1.4]
- lpdA (ML435_07100): dihydrolipoyl dehydrogenase [K00382; EC 1.8.1.4]
- gcvH (ML435_03955): glycine cleavage system protein GcvH [K02437]

Modules complete in this genome:
- Tetrahydrofolate biosynthesis, GTP => THF (M00126)
- C1-unit interconversion, prokaryotes (M00140)
- Betaine biosynthesis, choline => betaine (M00555)
- Glycine cleavage system (M00621)
